One subsystem of EMBL GEMs Halomonas saccharevitans CGMCC 1 6493, a genome-scale metabolic model of Halomonas saccharevitans CGMCC 1 6493: 3 reactions and 2 genes.
The model file names no subsystems; reactions are grouped by the subsystem or pathway that their identifiers have in BiGG, VMH, KEGG or MetaCyc, so a group may be only a fragment of its pathway.

1. Dihydroneopterin aldolase
   Dihydroneopterin -> Glycolaldehyde + 2 Amino 4 hydroxy 6 hydroxymethyl 7 8 dihydropteridine  (cytosol)

2. Dihydropteroate synthase
   4-Aminobenzoate + 2 Amino 4 hydroxy 6 hydroxymethyl 7 8 dihydropteridine -> Dihydropteroate + H2O  (cytosol)
   Genes: WP_089847553.1

3. PABB, EC 2.6.1.85
   Chorismate + Ammonium -> 4-amino-4-deoxychorismate + H2O  (cytosol)
   Genes: WP_089847274.1

Subsystem: Folate biosynthesis